# Cell cycle organisation > DNA replication > preinitiation > DNA topoisomerase (TOP1)

Organism: Daucus carota
Source: MapMan bin assignment (PLAZA 5.0)

Genes assigned to this bin (2):
- DCAR_008813
- DCAR_025937

Identifier: 13.2.1.5
Parent bin: Cell cycle organisation > DNA replication > preinitiation
